Organism: Endozoicomonas elysicola. Proteins placed by automatic annotation (unreviewed entries).

Sub-pathway: GMP from XMP (L-Gln route)
Step 1 of 1: GMP synthase (glutamine-hydrolyzing) (EC 6.3.5.2). Genes: guaA (GV64_13120, A0A081KBM9)
  XMP + L-glutamine + ATP + H2O = GMP + L-glutamate + AMP + diphosphate + 2 H(+) [RHEA:11680]

Pathway: GMP biosynthesis (purine metabolism) in Endozoicomonas elysicola.
